5-methoxycarbonylmethyl-2-thiouridine-tRNA biosynthesis in Bubo bubo

Class: tRNA modification. Proteins placed by automatic annotation (unreviewed entries).

Member: tRNA carboxymethyluridine synthase (EC 2.3.1.311). Genes: ENSBOBG00000013948.1 (A0A8C0FRG8)
  uridine(34) in tRNA + acetyl-CoA + S-adenosyl-L-methionine + H2O = 5-(carboxymethyl)uridine(34) in tRNA + 5'-deoxyadenosine + L-methionine + CoA + 2 H(+) [RHEA:61020]
Other members. Genes: ENSBOBG00000000386.1 (A0A8C0EGY0), CTU2 (A0A8C0EMR7), ENSBOBG00000009363.1 (A0A8C0F8D5), URM1 (A0A8C0FN63), ENSBOBG00000013681.1 (A0A8C0FPZ5), ENSBOBG00000013797.1 (A0A8C0FUD0)
